A KEGG organism pathway
Organism: Luidia clathrata (European starfish) (Eukaryotes > Animals > other Deuterostomes > Echinoderms)
Genes are placed on KEGG's reference pathway by orthology. The organism may not use every step.

Genes:
117302294: basement membrane-specific heparan sulfate proteoglycan core protein-like isoform X1 [K06255]
117291615: epidermal growth factor receptor-like isoform X1 [K04361; EC 2.7.10.1]
117296017: scavenger receptor class B member 1-like isoform X1 [K13885]
117298349: scavenger receptor class B member 1-like isoform X1 [K13885]
117299233: scavenger receptor class B member 1-like [K13885]
117304958: CD9 antigen-like [K06508]
117305055: CD63 antigen-like isoform X1 [K06508]
117298422: lysosome-associated membrane glycoprotein 1-like [K06528]
117288237: programmed cell death 6-interacting protein-like [K12200]
117289352: IST1 homolog [K19476]
117289202: charged multivesicular body protein 1a-like [K12197]
117296562: charged multivesicular body protein 1b-like isoform X1 [K12197]
117289311: charged multivesicular body protein 4b-like [K12194]
117294962: charged multivesicular body protein 7-like [K15053]
117288326: vacuolar protein sorting-associated protein 4-like isoform X1 [K12196]
117289638: vacuolar protein sorting-associated protein 4B-like [K12196]
117291120: 23 kDa integral membrane protein-like [K06497]
117291227: CD63 antigen-like [K06497]
117305035: CD63 antigen-like [K06497]
117305260: CD151 antigen-like [K06497]
117290257: tumor susceptibility gene 101 protein-like [K12183]

Name of this pathway: Virion - Hepatitis viruses - Luidia clathrata (European starfish)
KEGG pathway arun03272
Class: Genetic Information Processing > Information processing in viruses
